A KEGG organism pathway
Organism: Exiguobacterium marinum (Prokaryotes > Bacteria > Bacilli > Exiguobacterium)
Derived from the reference map by orthology, which does not show that the pathway is active here.

Reaction sequence 1 (genes listed for only part of it):
1. trans,trans-Farnesyl diphosphate => Presqualene diphosphate. 2 trans,trans-Farnesyl diphosphate <=> Diphosphate + Presqualene diphosphate (R00702, EC 2.5.1.96). Catalysed by 4,4'-diapophytoene synthase: PTI97_03575.
2. Presqualene diphosphate => 4,4'-Diapophytoene. Presqualene diphosphate <=> 4,4'-Diapophytoene + Diphosphate (R09793, EC 2.5.1.96). Catalysed by 4,4'-diapophytoene synthase: PTI97_03575.
3. 4,4'-Diapophytoene => 4,4'-Diaponeurosporene. 4,4'-Diapophytoene + 3 FAD <=> 4,4'-Diaponeurosporene + 3 FADH2 (R07653, EC 1.3.8.2). Catalysed by 4,4'-diapophytoene desaturase: crtI (PTI97_03565).
4. 4,4'-Diaponeurosporene => 4,4'-Diaponeurosporen-4-al. 4,4'-Diaponeurosporene + 2 Reduced acceptor + 2 Oxygen <=> 4,4'-Diaponeurosporen-4-al + 2 Acceptor + 3 H2O (R09727, EC 1.14.99.44). Catalysed by diapolycopene oxygenase: crtI (PTI97_01780), crtI (PTI97_03580).
5. 4,4'-Diaponeurosporen-4-al => 4,4'-Diaponeurosporenic acid. 4,4'-Diaponeurosporen-4-al + Reduced acceptor + Oxygen <=> 4,4'-Diaponeurosporenic acid + Acceptor + H2O (R09728, EC 1.2.99.-). Catalysed by diapolycopene oxygenase: crtI.
6. 4,4'-Diaponeurosporenic acid => Glucosyl-4,4'-diaponeurosporenoate. Reaction R07655. No gene is listed for this step.
7. Glucosyl-4,4'-diaponeurosporenoate => Staphyloxanthin. Reaction R07656. No gene is listed for this step.

Further reactions:
* 15-cis-Phytoene => all-trans-Phytofluene. 15-cis-Phytoene + Acceptor <=> all-trans-Phytofluene + Reduced acceptor (R09692, EC 1.3.99.28, 1.3.99.29, 1.3.99.31). Catalysed by phytoene desaturase: crtI (PTI97_03570).
* all-trans-Phytofluene => all-trans-zeta-Carotene. all-trans-Phytofluene + Acceptor <=> all-trans-zeta-Carotene + Reduced acceptor (R04787, EC 1.3.99.28, 1.3.99.29, 1.3.99.31). Catalysed by phytoene desaturase: crtI.
* all-trans-zeta-Carotene => all-trans-Neurosporene. all-trans-zeta-Carotene + Reduced acceptor + Oxygen <=> all-trans-Neurosporene + 2 H2O + Acceptor (R04798, EC 1.3.99.26, 1.3.99.28, 1.3.99.31). Catalysed by phytoene desaturase: crtI.
* all-trans-Neurosporene => Lycopene. all-trans-Neurosporene + Reduced acceptor + Oxygen <=> Lycopene + Acceptor + 2 H2O (R04800, EC 1.3.99.26, 1.3.99.31). Catalysed by phytoene desaturase: crtI.
* 4,4'-Diaponeurosporene => 4,4'-Diaponeurosporenic acid. 4,4'-Diaponeurosporene + 3 Reduced acceptor + 3 Oxygen <=> 4,4'-Diaponeurosporenic acid + 3 Acceptor + 4 H2O (R07654). Catalysed by diapolycopene oxygenase: crtI.
* 4,4'-Diaponeurosporene => 4,4'-Diapolycopene. 4,4'-Diaponeurosporene + FAD <=> 4,4'-Diapolycopene + FADH2 (R09746, EC 1.3.8.2). Catalysed by 4,4'-diapophytoene desaturase: crtI.
* 4,4'-Diapolycopene => 4,4'-Diapolycopenedial. 4,4'-Diapolycopene + 4 Reduced acceptor + 4 Oxygen <=> 4,4'-Diapolycopenedial + 4 Acceptor + 6 H2O (R09671, EC 1.14.99.44). Catalysed by diapolycopene oxygenase: crtI.

The pathway described above: Carotenoid biosynthesis - Exiguobacterium marinum
KEGG pathway emm00906
Class: Metabolism > Metabolism of terpenoids and polyketides
